A KEGG organism pathway
Organism: Kluyveromyces lactis (Eukaryotes > Fungi > Ascomycetes > Saccharomycetes)
Derived from the reference map by orthology, which does not show that the pathway is active here.

Reactions:
- Phenylpyruvate <=> L-Phenylalanine. L-Phenylalanine + 2-Oxoglutarate <=> Phenylpyruvate + L-Glutamate (R00694, EC 2.6.1.1, 2.6.1.5, 2.6.1.57, 2.6.1.9). Catalysed by histidinol-phosphate aminotransferase: KLLA0_F03509g; aromatic amino acid aminotransferase I / 2-aminoadipate transaminase: KLLA0_F10021g, KLLA0_A04906g; aromatic amino acid aminotransferase II: KLLA0_D11110g; aspartate aminotransferase, cytoplasmic: KLLA0_F17754g; aspartate aminotransferase, mitochondrial: KLLA0_F13640g.
- Phenylpyruvate => Phenylacetaldehyde. Phenylpyruvate <=> Phenylacetaldehyde + CO2 (R01377, EC 4.1.1.-). Catalysed by phenylpyruvate decarboxylase: KLLA0_E02707g.
- 2-Phenylacetamide => Phenylacetic acid. 2-Phenylacetamide + H2O <=> Phenylacetic acid + Ammonia (R02540, EC 3.5.1.4). Catalysed by amidase: KLLA0_D12628g, KLLA0_B08800g.
- L-Phenylalanine <=> Phenylpyruvate. L-Phenylalanine + Pyruvate <=> Phenylpyruvate + L-Alanine (R00692, EC 2.6.1.58). Catalysed by aromatic amino acid aminotransferase II: KLLA0_D11110g.
- Phenethylamine <=> Phenylacetaldehyde. Phenethylamine + Oxygen + H2O <=> Phenylacetaldehyde + Ammonia + Hydrogen peroxide (R02613, EC 1.4.3.21). Catalysed by primary-amine oxidase: KLLA0_E18371g.

This pathway is Phenylalanine metabolism - Kluyveromyces lactis.
KEGG pathway kla00360
Class: Metabolism > Amino acid metabolism
